PGSC0003DMG401007392 targets (part 2 of 2)
Solanum tuberosum, PlantRegMap

Method: promoter scan with the factor's binding motif, no further support

Genes with the motif in their promoter, continued:
PGSC0003DMG400023341, PGSC0003DMG400023356, PGSC0003DMG400023359, PGSC0003DMG400023392, PGSC0003DMG400023397, PGSC0003DMG400023414, PGSC0003DMG400023422, PGSC0003DMG400023430, PGSC0003DMG400023458, PGSC0003DMG400023461, PGSC0003DMG400023465, PGSC0003DMG400023498, PGSC0003DMG400023499, PGSC0003DMG400023520, PGSC0003DMG400023534, PGSC0003DMG400023561, PGSC0003DMG400023598, PGSC0003DMG400023601, PGSC0003DMG400023637, PGSC0003DMG400023652, PGSC0003DMG400023668, PGSC0003DMG400023690, PGSC0003DMG400023694, PGSC0003DMG400023695, PGSC0003DMG400023712,
PGSC0003DMG400023726, PGSC0003DMG400023743, PGSC0003DMG400023778, PGSC0003DMG400023815, PGSC0003DMG400023860, PGSC0003DMG400023888, PGSC0003DMG400023893, PGSC0003DMG400023923, PGSC0003DMG400023927, PGSC0003DMG400023932, PGSC0003DMG400023946, PGSC0003DMG400023953, PGSC0003DMG400023954, PGSC0003DMG400023960, PGSC0003DMG400023967, PGSC0003DMG400023978, PGSC0003DMG400023989, PGSC0003DMG400024006, PGSC0003DMG400024022, PGSC0003DMG400024036, PGSC0003DMG400024047, PGSC0003DMG400024058, PGSC0003DMG400024086, PGSC0003DMG400024094, PGSC0003DMG400024110,
PGSC0003DMG400024111, PGSC0003DMG400024142, PGSC0003DMG400024180, PGSC0003DMG400024202, PGSC0003DMG400024208, PGSC0003DMG400024217, PGSC0003DMG400024226, PGSC0003DMG400024233, PGSC0003DMG400024242, PGSC0003DMG400024244, PGSC0003DMG400024246, PGSC0003DMG400024259, PGSC0003DMG400024260, PGSC0003DMG400024261, PGSC0003DMG400024294, PGSC0003DMG400024308, PGSC0003DMG400024309, PGSC0003DMG400024363, PGSC0003DMG400024366, PGSC0003DMG400024394, PGSC0003DMG400024494, PGSC0003DMG400024497, PGSC0003DMG400024521, PGSC0003DMG400024522, PGSC0003DMG400024523,
PGSC0003DMG400024534, PGSC0003DMG400024539, PGSC0003DMG400024566, PGSC0003DMG400024604, PGSC0003DMG400024605, PGSC0003DMG400024613, PGSC0003DMG400024619, PGSC0003DMG400024627, PGSC0003DMG400024628, PGSC0003DMG400024644, PGSC0003DMG400024652, PGSC0003DMG400024664, PGSC0003DMG400024676, PGSC0003DMG400024689, PGSC0003DMG400024710, PGSC0003DMG400024720, PGSC0003DMG400024727, PGSC0003DMG400024733, PGSC0003DMG400024743, PGSC0003DMG400024752, PGSC0003DMG400024757, PGSC0003DMG400024763, PGSC0003DMG400024773, PGSC0003DMG400024810, PGSC0003DMG400024819,
PGSC0003DMG400024828, PGSC0003DMG400024881, PGSC0003DMG400024888, PGSC0003DMG400024891, PGSC0003DMG400024902, PGSC0003DMG400024911, PGSC0003DMG400024929, PGSC0003DMG400024941, PGSC0003DMG400024983, PGSC0003DMG400025013, PGSC0003DMG400025020, PGSC0003DMG400025033, PGSC0003DMG400025047, PGSC0003DMG400025085, PGSC0003DMG400025095, PGSC0003DMG400025112, PGSC0003DMG400025124, PGSC0003DMG400025222, PGSC0003DMG400025225, PGSC0003DMG400025244, PGSC0003DMG400025253, PGSC0003DMG400025261, PGSC0003DMG400025275, PGSC0003DMG400025291, PGSC0003DMG400025310,
PGSC0003DMG400025328, PGSC0003DMG400025335, PGSC0003DMG400025346, PGSC0003DMG400025380, PGSC0003DMG400025404, PGSC0003DMG400025459, PGSC0003DMG400025460, PGSC0003DMG400025471, PGSC0003DMG400025472, PGSC0003DMG400025481, PGSC0003DMG400025519, PGSC0003DMG400025520, PGSC0003DMG400025525, PGSC0003DMG400025532, PGSC0003DMG400025536, PGSC0003DMG400025665, PGSC0003DMG400025735, PGSC0003DMG400025771, PGSC0003DMG400025780, PGSC0003DMG400025781, PGSC0003DMG400025790, PGSC0003DMG400025792, PGSC0003DMG400025802, PGSC0003DMG400025839, PGSC0003DMG400025844,
PGSC0003DMG400025882, PGSC0003DMG400025887, PGSC0003DMG400025910, PGSC0003DMG400025927, PGSC0003DMG400025974, PGSC0003DMG400025977, PGSC0003DMG400025985, PGSC0003DMG400026065, PGSC0003DMG400026114, PGSC0003DMG400026124, PGSC0003DMG400026155, PGSC0003DMG400026170, PGSC0003DMG400026193, PGSC0003DMG400026215, PGSC0003DMG400026230, PGSC0003DMG400026232, PGSC0003DMG400026236, PGSC0003DMG400026257, PGSC0003DMG400026280, PGSC0003DMG400026282, PGSC0003DMG400026291, PGSC0003DMG400026305, PGSC0003DMG400026338, PGSC0003DMG400026392, PGSC0003DMG400026422,
PGSC0003DMG400026425, PGSC0003DMG400026440, PGSC0003DMG400026442, PGSC0003DMG400026456, PGSC0003DMG400026460, PGSC0003DMG400026461, PGSC0003DMG400026477, PGSC0003DMG400026493, PGSC0003DMG400026498, PGSC0003DMG400026504, PGSC0003DMG400026510, PGSC0003DMG400026529, PGSC0003DMG400026592, PGSC0003DMG400026604, PGSC0003DMG400026612, PGSC0003DMG400026623, PGSC0003DMG400026636, PGSC0003DMG400026650, PGSC0003DMG400026742, PGSC0003DMG400026751, PGSC0003DMG400026792, PGSC0003DMG400026809, PGSC0003DMG400026899, PGSC0003DMG400026909, PGSC0003DMG400026941,
PGSC0003DMG400026949, PGSC0003DMG400026950, PGSC0003DMG400026971, PGSC0003DMG400026972, PGSC0003DMG400026973, PGSC0003DMG400027073, PGSC0003DMG400027074, PGSC0003DMG400027130, PGSC0003DMG400027150, PGSC0003DMG400027160, PGSC0003DMG400027161, PGSC0003DMG400027191, PGSC0003DMG400027192, PGSC0003DMG400027215, PGSC0003DMG400027238, PGSC0003DMG400027240, PGSC0003DMG400027274, PGSC0003DMG400027282, PGSC0003DMG400027288, PGSC0003DMG400027333, PGSC0003DMG400027364, PGSC0003DMG400027365, PGSC0003DMG400027375, PGSC0003DMG400027376, PGSC0003DMG400027397,
PGSC0003DMG400027423, PGSC0003DMG400027438, PGSC0003DMG400027447, PGSC0003DMG400027448, PGSC0003DMG400027517, PGSC0003DMG400027519, PGSC0003DMG400027589, PGSC0003DMG400027647, PGSC0003DMG400027667, PGSC0003DMG400027670, PGSC0003DMG400027692, PGSC0003DMG400027701, PGSC0003DMG400027723, PGSC0003DMG400027744, PGSC0003DMG400027752, PGSC0003DMG400027759, PGSC0003DMG400027768, PGSC0003DMG400027772, PGSC0003DMG400027784, PGSC0003DMG400027803, PGSC0003DMG400027813, PGSC0003DMG400027818, PGSC0003DMG400027819, PGSC0003DMG400027834, PGSC0003DMG400027856,
PGSC0003DMG400027876, PGSC0003DMG400027886, PGSC0003DMG400027914, PGSC0003DMG400027951, PGSC0003DMG400027959, PGSC0003DMG400027997, PGSC0003DMG400028014, PGSC0003DMG400028028, PGSC0003DMG400028053, PGSC0003DMG400028085, PGSC0003DMG400028119, PGSC0003DMG400028126, PGSC0003DMG400028159, PGSC0003DMG400028174, PGSC0003DMG400028199, PGSC0003DMG400028204, PGSC0003DMG400028216, PGSC0003DMG400028241, PGSC0003DMG400028245, PGSC0003DMG400028271, PGSC0003DMG400028304, PGSC0003DMG400028308, PGSC0003DMG400028311, PGSC0003DMG400028337, PGSC0003DMG400028362,
PGSC0003DMG400028390, PGSC0003DMG400028391, PGSC0003DMG400028400, PGSC0003DMG400028407, PGSC0003DMG400028424, PGSC0003DMG400028425, PGSC0003DMG400028435, PGSC0003DMG400028441, PGSC0003DMG400028462, PGSC0003DMG400028474, PGSC0003DMG400028485, PGSC0003DMG400028494, PGSC0003DMG400028535, PGSC0003DMG400028571, PGSC0003DMG400028603, PGSC0003DMG400028656, PGSC0003DMG400028695, PGSC0003DMG400028728, PGSC0003DMG400028750, PGSC0003DMG400028768, PGSC0003DMG400028783, PGSC0003DMG400028793, PGSC0003DMG400028799, PGSC0003DMG400028805, PGSC0003DMG400028820,
PGSC0003DMG400028845, PGSC0003DMG400028852, PGSC0003DMG400028853, PGSC0003DMG400028912, PGSC0003DMG400028925, PGSC0003DMG400028929, PGSC0003DMG400028972, PGSC0003DMG400028986, PGSC0003DMG400029051, PGSC0003DMG400029075, PGSC0003DMG400029087, PGSC0003DMG400029088, PGSC0003DMG400029094, PGSC0003DMG400029097, PGSC0003DMG400029117, PGSC0003DMG400029136, PGSC0003DMG400029157, PGSC0003DMG400029165, PGSC0003DMG400029186, PGSC0003DMG400029193, PGSC0003DMG400029275, PGSC0003DMG400029281, PGSC0003DMG400029286, PGSC0003DMG400029298, PGSC0003DMG400029302,
PGSC0003DMG400029336, PGSC0003DMG400029436, PGSC0003DMG400029442, PGSC0003DMG400029457, PGSC0003DMG400029487, PGSC0003DMG400029544, PGSC0003DMG400029546, PGSC0003DMG400029599, PGSC0003DMG400029642, PGSC0003DMG400029645, PGSC0003DMG400029651, PGSC0003DMG400029652, PGSC0003DMG400029696, PGSC0003DMG400029723, PGSC0003DMG400029740, PGSC0003DMG400029748, PGSC0003DMG400029770, PGSC0003DMG400029778, PGSC0003DMG400029788, PGSC0003DMG400029801, PGSC0003DMG400029829, PGSC0003DMG400029832, PGSC0003DMG400029845, PGSC0003DMG400029932, PGSC0003DMG400030036,
PGSC0003DMG400030045, PGSC0003DMG400030050, PGSC0003DMG400030093, PGSC0003DMG400030207, PGSC0003DMG400030230, PGSC0003DMG400030292, PGSC0003DMG400030313, PGSC0003DMG400030342, PGSC0003DMG400030363, PGSC0003DMG400030364, PGSC0003DMG400030370, PGSC0003DMG400030377, PGSC0003DMG400030382, PGSC0003DMG400030391, PGSC0003DMG400030406, PGSC0003DMG400030410, PGSC0003DMG400030413, PGSC0003DMG400030414, PGSC0003DMG400030417, PGSC0003DMG400030443, PGSC0003DMG400030471, PGSC0003DMG400030501, PGSC0003DMG400030509, PGSC0003DMG400030519, PGSC0003DMG400030534,
PGSC0003DMG400030547, PGSC0003DMG400030551, PGSC0003DMG400030564, PGSC0003DMG400030585, PGSC0003DMG400030597, PGSC0003DMG400030623, PGSC0003DMG400030625, PGSC0003DMG400030656, PGSC0003DMG400030690, PGSC0003DMG400030703, PGSC0003DMG400030723, PGSC0003DMG400030738, PGSC0003DMG400030755, PGSC0003DMG400030765, PGSC0003DMG400030768, PGSC0003DMG400030801, PGSC0003DMG400030898, PGSC0003DMG400030900, PGSC0003DMG400030902, PGSC0003DMG400030918, PGSC0003DMG400030929, PGSC0003DMG400030956, PGSC0003DMG400030969, PGSC0003DMG400031043, PGSC0003DMG400031067,
PGSC0003DMG400031114, PGSC0003DMG400031141, PGSC0003DMG400031146, PGSC0003DMG400031147, PGSC0003DMG400031153, PGSC0003DMG400031165, PGSC0003DMG400031166, PGSC0003DMG400031181, PGSC0003DMG400031232, PGSC0003DMG400031242, PGSC0003DMG400031278, PGSC0003DMG400031290, PGSC0003DMG400031294, PGSC0003DMG400031335, PGSC0003DMG400031350, PGSC0003DMG400031373, PGSC0003DMG400031378, PGSC0003DMG400031522, PGSC0003DMG400031749, PGSC0003DMG400031761, PGSC0003DMG400031763, PGSC0003DMG400031773, PGSC0003DMG400031816, PGSC0003DMG400031821, PGSC0003DMG400031844,
PGSC0003DMG400031868, PGSC0003DMG400032108, PGSC0003DMG400032110, PGSC0003DMG400032117, PGSC0003DMG400032187, PGSC0003DMG400032222, PGSC0003DMG400032232, PGSC0003DMG400032265, PGSC0003DMG400032274, PGSC0003DMG400032493, PGSC0003DMG400032509, PGSC0003DMG400032537, PGSC0003DMG400032542, PGSC0003DMG400032561, PGSC0003DMG400032573, PGSC0003DMG400032792, PGSC0003DMG400032793, PGSC0003DMG400032795, PGSC0003DMG400032800, PGSC0003DMG400032806, PGSC0003DMG400032808, PGSC0003DMG400032825, PGSC0003DMG400033049, PGSC0003DMG400033067, PGSC0003DMG400033109,
PGSC0003DMG400033126, PGSC0003DMG400033147, PGSC0003DMG400033353, PGSC0003DMG400033581, PGSC0003DMG400033694, PGSC0003DMG400033873, PGSC0003DMG400033878, PGSC0003DMG400033885, PGSC0003DMG400033906, PGSC0003DMG400033931, PGSC0003DMG400034327, PGSC0003DMG400034333, PGSC0003DMG400034334, PGSC0003DMG400034354, PGSC0003DMG400034369, PGSC0003DMG400034432, PGSC0003DMG400034464, PGSC0003DMG400034539, PGSC0003DMG400034544, PGSC0003DMG400034592, PGSC0003DMG400034699, PGSC0003DMG400034724, PGSC0003DMG400034779, PGSC0003DMG400034822, PGSC0003DMG400034853,
PGSC0003DMG400034886, PGSC0003DMG400034915, PGSC0003DMG400034922, PGSC0003DMG400034945, PGSC0003DMG400034951, PGSC0003DMG400034970, PGSC0003DMG400035017, PGSC0003DMG400035036, PGSC0003DMG400035041, PGSC0003DMG400035071, PGSC0003DMG400035100, PGSC0003DMG400035128, PGSC0003DMG400035193, PGSC0003DMG400035277, PGSC0003DMG400035350, PGSC0003DMG400035453, PGSC0003DMG400035486, PGSC0003DMG400035500, PGSC0003DMG400035510, PGSC0003DMG400035527, PGSC0003DMG400035548, PGSC0003DMG400035631, PGSC0003DMG400035637, PGSC0003DMG400035696, PGSC0003DMG400035714,
PGSC0003DMG400035756, PGSC0003DMG400035759, PGSC0003DMG400035784, PGSC0003DMG400035788, PGSC0003DMG400035813, PGSC0003DMG400035826, PGSC0003DMG400035838, PGSC0003DMG400035873, PGSC0003DMG400035879, PGSC0003DMG400035975, PGSC0003DMG400035995, PGSC0003DMG400036044, PGSC0003DMG400036055, PGSC0003DMG400036113, PGSC0003DMG400036174, PGSC0003DMG400036190, PGSC0003DMG400036212, PGSC0003DMG400036255, PGSC0003DMG400036259, PGSC0003DMG400036299, PGSC0003DMG400036309, PGSC0003DMG400036322, PGSC0003DMG400036329, PGSC0003DMG400036359, PGSC0003DMG400036390,
PGSC0003DMG400036423, PGSC0003DMG400036460, PGSC0003DMG400036466, PGSC0003DMG400036479, PGSC0003DMG400036513, PGSC0003DMG400036549, PGSC0003DMG400036568, PGSC0003DMG400036592, PGSC0003DMG400036661, PGSC0003DMG400036668, PGSC0003DMG400036841, PGSC0003DMG400036901, PGSC0003DMG400036986, PGSC0003DMG400037107, PGSC0003DMG400037148, PGSC0003DMG400037179, PGSC0003DMG400037200, PGSC0003DMG400037310, PGSC0003DMG400037348, PGSC0003DMG400037352, PGSC0003DMG400037358, PGSC0003DMG400037372, PGSC0003DMG400037374, PGSC0003DMG400037418, PGSC0003DMG400037420,
PGSC0003DMG400037428, PGSC0003DMG400037470, PGSC0003DMG400037476, PGSC0003DMG400037483, PGSC0003DMG400037498, PGSC0003DMG400037559, PGSC0003DMG400037580, PGSC0003DMG400037616, PGSC0003DMG400037630, PGSC0003DMG400037750, PGSC0003DMG400037774, PGSC0003DMG400037823, PGSC0003DMG400037846, PGSC0003DMG400037880, PGSC0003DMG400037937, PGSC0003DMG400037946, PGSC0003DMG400037951, PGSC0003DMG400037967, PGSC0003DMG400038052, PGSC0003DMG400038066, PGSC0003DMG400038074, PGSC0003DMG400038099, PGSC0003DMG400038119, PGSC0003DMG400038188, PGSC0003DMG400038263,
PGSC0003DMG400038270, PGSC0003DMG400038281, PGSC0003DMG400038365, PGSC0003DMG400038376, PGSC0003DMG400038437, PGSC0003DMG400038512, PGSC0003DMG400038560, PGSC0003DMG400038577, PGSC0003DMG400038631, PGSC0003DMG400038670, PGSC0003DMG400038718, PGSC0003DMG400038730, PGSC0003DMG400038764, PGSC0003DMG400038802, PGSC0003DMG400038818, PGSC0003DMG400038845, PGSC0003DMG400038860, PGSC0003DMG400038974, PGSC0003DMG400039054, PGSC0003DMG400039076, PGSC0003DMG400039204, PGSC0003DMG400039256, PGSC0003DMG400039282, PGSC0003DMG400039287, PGSC0003DMG400039326,
PGSC0003DMG400039333, PGSC0003DMG400039374, PGSC0003DMG400039379, PGSC0003DMG400039394, PGSC0003DMG400039436, PGSC0003DMG400039452, PGSC0003DMG400039467, PGSC0003DMG400039484, PGSC0003DMG400039492, PGSC0003DMG400039556, PGSC0003DMG400039581, PGSC0003DMG400039668, PGSC0003DMG400039703, PGSC0003DMG400039731, PGSC0003DMG400039741, PGSC0003DMG400039755, PGSC0003DMG400039763, PGSC0003DMG400039766, PGSC0003DMG400039791, PGSC0003DMG400039835, PGSC0003DMG400039861, PGSC0003DMG400039868, PGSC0003DMG400039919, PGSC0003DMG400039928, PGSC0003DMG400039933,
PGSC0003DMG400039951, PGSC0003DMG400039952, PGSC0003DMG400039967, PGSC0003DMG400039995, PGSC0003DMG400040050, PGSC0003DMG400040060, PGSC0003DMG400040082, PGSC0003DMG400040083, PGSC0003DMG400040110, PGSC0003DMG400040134, PGSC0003DMG400040284, PGSC0003DMG400040321, PGSC0003DMG400040351, PGSC0003DMG400040357, PGSC0003DMG400040403, PGSC0003DMG400040424, PGSC0003DMG400040428, PGSC0003DMG400040429, PGSC0003DMG400040436, PGSC0003DMG400040453, PGSC0003DMG400040526, PGSC0003DMG400040570, PGSC0003DMG400040576, PGSC0003DMG400040624, PGSC0003DMG400040653,
PGSC0003DMG400040673, PGSC0003DMG400040723, PGSC0003DMG400040733, PGSC0003DMG400040741, PGSC0003DMG400040798, PGSC0003DMG400040829, PGSC0003DMG400040912, PGSC0003DMG400040934, PGSC0003DMG400040963, PGSC0003DMG400040973, PGSC0003DMG400040982, PGSC0003DMG400041000, PGSC0003DMG400041033, PGSC0003DMG400041039, PGSC0003DMG400041050, PGSC0003DMG400041062, PGSC0003DMG400041122, PGSC0003DMG400041149, PGSC0003DMG400041164, PGSC0003DMG400041172, PGSC0003DMG400041198, PGSC0003DMG400041253, PGSC0003DMG400041287, PGSC0003DMG400041312, PGSC0003DMG400041318,
PGSC0003DMG400041321, PGSC0003DMG400041335, PGSC0003DMG400041378, PGSC0003DMG400041412, PGSC0003DMG400041448, PGSC0003DMG400041464, PGSC0003DMG400041480, PGSC0003DMG400041484, PGSC0003DMG400041493, PGSC0003DMG400041494, PGSC0003DMG400041501, PGSC0003DMG400041562, PGSC0003DMG400041587, PGSC0003DMG400041698, PGSC0003DMG400041705, PGSC0003DMG400041726, PGSC0003DMG400041791, PGSC0003DMG400041806, PGSC0003DMG400041870, PGSC0003DMG400041874, PGSC0003DMG400041941, PGSC0003DMG400041975, PGSC0003DMG400041985, PGSC0003DMG400041990, PGSC0003DMG400041994,
PGSC0003DMG400042033, PGSC0003DMG400042061, PGSC0003DMG400042062, PGSC0003DMG400042158, PGSC0003DMG400042169, PGSC0003DMG400042175, PGSC0003DMG400042188, PGSC0003DMG400042194, PGSC0003DMG400042247, PGSC0003DMG400042291, PGSC0003DMG400042293, PGSC0003DMG400042301, PGSC0003DMG400042341, PGSC0003DMG400042345, PGSC0003DMG400042402, PGSC0003DMG400042449, PGSC0003DMG400042575, PGSC0003DMG400042580, PGSC0003DMG400042597, PGSC0003DMG400042637, PGSC0003DMG400042683, PGSC0003DMG400042730, PGSC0003DMG400042874, PGSC0003DMG400042909, PGSC0003DMG400042911,
PGSC0003DMG400043044, PGSC0003DMG400043047, PGSC0003DMG400043061, PGSC0003DMG400043123, PGSC0003DMG400043132, PGSC0003DMG400043167, PGSC0003DMG400043171, PGSC0003DMG400043229, PGSC0003DMG400043233, PGSC0003DMG400043247, PGSC0003DMG400043256, PGSC0003DMG400043280, PGSC0003DMG400043311, PGSC0003DMG400043422, PGSC0003DMG400043440, PGSC0003DMG400043448, PGSC0003DMG400043455, PGSC0003DMG400043530, PGSC0003DMG400043601, PGSC0003DMG400043634, PGSC0003DMG400043635, PGSC0003DMG400043677, PGSC0003DMG400043689, PGSC0003DMG400043695, PGSC0003DMG400043697,
PGSC0003DMG400043781, PGSC0003DMG400043793, PGSC0003DMG400043796, PGSC0003DMG400043822, PGSC0003DMG400043869, PGSC0003DMG400043889, PGSC0003DMG400043937, PGSC0003DMG400043941, PGSC0003DMG400043954, PGSC0003DMG400043992, PGSC0003DMG400044020, PGSC0003DMG400044032, PGSC0003DMG400044045, PGSC0003DMG400044088, PGSC0003DMG400044095, PGSC0003DMG400044125, PGSC0003DMG400044156, PGSC0003DMG400044191, PGSC0003DMG400044247, PGSC0003DMG400044250, PGSC0003DMG400044257, PGSC0003DMG400044287, PGSC0003DMG400044333, PGSC0003DMG400044360, PGSC0003DMG400044438,
PGSC0003DMG400044446, PGSC0003DMG400044470, PGSC0003DMG400044484, PGSC0003DMG400044522, PGSC0003DMG400044544, PGSC0003DMG400044555, PGSC0003DMG400044562, PGSC0003DMG400044587, PGSC0003DMG400044600, PGSC0003DMG400044636, PGSC0003DMG400044648, PGSC0003DMG400044659, PGSC0003DMG400044662, PGSC0003DMG400044668, PGSC0003DMG400044673, PGSC0003DMG400044708, PGSC0003DMG400044752, PGSC0003DMG400044827, PGSC0003DMG400044831, PGSC0003DMG400044834, PGSC0003DMG400044863, PGSC0003DMG400044900, PGSC0003DMG400044961, PGSC0003DMG400044979, PGSC0003DMG400044993,
PGSC0003DMG400045035, PGSC0003DMG400045037, PGSC0003DMG400045067, PGSC0003DMG400045082, PGSC0003DMG400045107, PGSC0003DMG400045134, PGSC0003DMG400045150, PGSC0003DMG400045151, PGSC0003DMG400045174, PGSC0003DMG400045183, PGSC0003DMG400045191, PGSC0003DMG400045196, PGSC0003DMG400045200, PGSC0003DMG400045234, PGSC0003DMG400045250, PGSC0003DMG400045275, PGSC0003DMG400045279, PGSC0003DMG400045342, PGSC0003DMG400045423, PGSC0003DMG400045432, PGSC0003DMG400045433, PGSC0003DMG400045448, PGSC0003DMG400045462, PGSC0003DMG400045492, PGSC0003DMG400045493,
PGSC0003DMG400045529, PGSC0003DMG400045566, PGSC0003DMG400045584, PGSC0003DMG400045603, PGSC0003DMG400045691, PGSC0003DMG400045715, PGSC0003DMG400045790, PGSC0003DMG400045800, PGSC0003DMG400045827, PGSC0003DMG400045922, PGSC0003DMG400045954, PGSC0003DMG400045958, PGSC0003DMG400045985, PGSC0003DMG400046049, PGSC0003DMG400046077, PGSC0003DMG400046117, PGSC0003DMG400046118, PGSC0003DMG400046127, PGSC0003DMG400046135, PGSC0003DMG400046137, PGSC0003DMG400046141, PGSC0003DMG400046155, PGSC0003DMG400046169, PGSC0003DMG400046215, PGSC0003DMG400046219,
PGSC0003DMG400046241, PGSC0003DMG400046250, PGSC0003DMG400046330, PGSC0003DMG400046372, PGSC0003DMG400046393, PGSC0003DMG400046424, PGSC0003DMG400046435, PGSC0003DMG400046441, PGSC0003DMG400046462, PGSC0003DMG400046473, PGSC0003DMG400046497, PGSC0003DMG400046500, PGSC0003DMG400046528, PGSC0003DMG400046576, PGSC0003DMG400046724, PGSC0003DMG400046785, PGSC0003DMG400046817, PGSC0003DMG400046832, PGSC0003DMG400046897, PGSC0003DMG400046916, PGSC0003DMG400046937, PGSC0003DMG400046956, PGSC0003DMG400046959, PGSC0003DMG400046990, PGSC0003DMG400046993,
PGSC0003DMG400046997, PGSC0003DMG400046999, PGSC0003DMG400047000, PGSC0003DMG400047031, PGSC0003DMG400047050, PGSC0003DMG400047092, PGSC0003DMG400047115, PGSC0003DMG400047138, PGSC0003DMG400047157, PGSC0003DMG400047159, PGSC0003DMG400047249, PGSC0003DMG400047268, PGSC0003DMG400047275, PGSC0003DMG400047276, PGSC0003DMG400047285, PGSC0003DMG401000018, PGSC0003DMG401000076, PGSC0003DMG401000346, PGSC0003DMG401000526, PGSC0003DMG401000722, PGSC0003DMG401001347, PGSC0003DMG401001383, PGSC0003DMG401001782, PGSC0003DMG401002240, PGSC0003DMG401002540,
PGSC0003DMG401002551, PGSC0003DMG401002797, PGSC0003DMG401003285, PGSC0003DMG401003705, PGSC0003DMG401003864, PGSC0003DMG401004603, PGSC0003DMG401004637, PGSC0003DMG401005190, PGSC0003DMG401005387, PGSC0003DMG401005635, PGSC0003DMG401005729, PGSC0003DMG401006445, PGSC0003DMG401006926, PGSC0003DMG401007235, PGSC0003DMG401008136, PGSC0003DMG401008350, PGSC0003DMG401008964, PGSC0003DMG401008987, PGSC0003DMG401009242, PGSC0003DMG401009997, PGSC0003DMG401010355, PGSC0003DMG401010667, PGSC0003DMG401010743, PGSC0003DMG401013284, PGSC0003DMG401013639,
PGSC0003DMG401014333, PGSC0003DMG401014450, PGSC0003DMG401014554, PGSC0003DMG401015201, PGSC0003DMG401015455, PGSC0003DMG401015876, PGSC0003DMG401015926, PGSC0003DMG401016333, PGSC0003DMG401016336, PGSC0003DMG401017043, PGSC0003DMG401017504, PGSC0003DMG401017590, PGSC0003DMG401017675, PGSC0003DMG401018402, PGSC0003DMG401018530, PGSC0003DMG401018552, PGSC0003DMG401018787, PGSC0003DMG401019226, PGSC0003DMG401019668, PGSC0003DMG401020232, PGSC0003DMG401021461, PGSC0003DMG401021988, PGSC0003DMG401022215, PGSC0003DMG401022285, PGSC0003DMG401022579,
PGSC0003DMG401022924, PGSC0003DMG401024038, PGSC0003DMG401024610, PGSC0003DMG401024654, PGSC0003DMG401024817, PGSC0003DMG401024850, PGSC0003DMG401025318, PGSC0003DMG401025785, PGSC0003DMG401025960, PGSC0003DMG401025971, PGSC0003DMG401026315, PGSC0003DMG401026923, PGSC0003DMG401027258, PGSC0003DMG401027320, PGSC0003DMG401027437, PGSC0003DMG401027687, PGSC0003DMG401027860, PGSC0003DMG401027917, PGSC0003DMG401028513, PGSC0003DMG401028588, PGSC0003DMG401028714, PGSC0003DMG401028785, PGSC0003DMG401028822, PGSC0003DMG401029142, PGSC0003DMG401029181,
PGSC0003DMG401029595, PGSC0003DMG401029598, PGSC0003DMG401029613, PGSC0003DMG401029927, PGSC0003DMG401029961, PGSC0003DMG401030532, PGSC0003DMG401030920, PGSC0003DMG401031076, PGSC0003DMG401031176, PGSC0003DMG401031196, PGSC0003DMG401032203, PGSC0003DMG401033888, PGSC0003DMG402000018, PGSC0003DMG402000526, PGSC0003DMG402000594, PGSC0003DMG402000796, PGSC0003DMG402000895, PGSC0003DMG402000914, PGSC0003DMG402001095, PGSC0003DMG402001984, PGSC0003DMG402002919, PGSC0003DMG402003154, PGSC0003DMG402003185, PGSC0003DMG402003328, PGSC0003DMG402003745,
PGSC0003DMG402004066, PGSC0003DMG402004125, PGSC0003DMG402004292, PGSC0003DMG402004358, PGSC0003DMG402004716, PGSC0003DMG402004755, PGSC0003DMG402004894, PGSC0003DMG402004946, PGSC0003DMG402005954, PGSC0003DMG402006167, PGSC0003DMG402006333, PGSC0003DMG402006445, PGSC0003DMG402006771, PGSC0003DMG402007392, PGSC0003DMG402007888, PGSC0003DMG402007901, PGSC0003DMG402008019, PGSC0003DMG402008054, PGSC0003DMG402008964, PGSC0003DMG402009270, PGSC0003DMG402009389, PGSC0003DMG402010181, PGSC0003DMG402010657, PGSC0003DMG402010803, PGSC0003DMG402012772,
PGSC0003DMG402013075, PGSC0003DMG402013304, PGSC0003DMG402013522, PGSC0003DMG402013561, PGSC0003DMG402013630, PGSC0003DMG402013639, PGSC0003DMG402013731, PGSC0003DMG402014059, PGSC0003DMG402014197, PGSC0003DMG402014244, PGSC0003DMG402014331, PGSC0003DMG402014476, PGSC0003DMG402014601, PGSC0003DMG402015074, PGSC0003DMG402016309, PGSC0003DMG402017380, PGSC0003DMG402017934, PGSC0003DMG402018159, PGSC0003DMG402018444, PGSC0003DMG402018552, PGSC0003DMG402018810, PGSC0003DMG402018963, PGSC0003DMG402019352, PGSC0003DMG402019589, PGSC0003DMG402019826,
PGSC0003DMG402020115, PGSC0003DMG402020415, PGSC0003DMG402020557, PGSC0003DMG402021263, PGSC0003DMG402021462, PGSC0003DMG402021616, PGSC0003DMG402021901, PGSC0003DMG402022351, PGSC0003DMG402022625, PGSC0003DMG402022708, PGSC0003DMG402022797, PGSC0003DMG402022924, PGSC0003DMG402024041, PGSC0003DMG402024074, PGSC0003DMG402024183, PGSC0003DMG402024473, PGSC0003DMG402024509, PGSC0003DMG402024734, PGSC0003DMG402024742, PGSC0003DMG402025066, PGSC0003DMG402025083, PGSC0003DMG402025742, PGSC0003DMG402026043, PGSC0003DMG402026234, PGSC0003DMG402027007,
PGSC0003DMG402028367, PGSC0003DMG402028487, PGSC0003DMG402028565, PGSC0003DMG402028595, PGSC0003DMG402028788, PGSC0003DMG402028834, PGSC0003DMG402029307, PGSC0003DMG402029332, PGSC0003DMG402029739, PGSC0003DMG402029961, PGSC0003DMG402030252, PGSC0003DMG402030312, PGSC0003DMG402030570, PGSC0003DMG402030861, PGSC0003DMG402031045, PGSC0003DMG402031089, PGSC0003DMG402031172, PGSC0003DMG402031533, PGSC0003DMG402032203, PGSC0003DMG403000524, PGSC0003DMG403005669, PGSC0003DMG403013914, PGSC0003DMG403014059, PGSC0003DMG403020240, PGSC0003DMG403020324,
PGSC0003DMG403028512, PGSC0003DMG403029558, PGSC0003DMG403030532, PGSC0003DMG404009662, PGSC0003DMG404013254, PGSC0003DMG404024620, PGSC0003DMG404025785, PGSC0003DMG404026043, POTH15, PTB7, RA215, SHKA, STWAAEIRD, TSF, ZEP
